UMP biosynthesis via salvage pathway in Cytobacillus horneckiae

Class: Pyrimidine metabolism. Proteins placed by automatic annotation (unreviewed entries).

Sub-pathway: UMP from uracil
Step 1 of 1: uracil phosphoribosyltransferase (EC 2.4.2.9). Genes: upp (CWS20_14535, A0A2N0ZFY4)
  UMP + diphosphate = 5-phospho-alpha-D-ribose 1-diphosphate + uracil [RHEA:13017]

Sub-pathway: UMP from uridine
Step 1 of 1: uridine/cytidine kinase (EC 2.7.1.48). Genes: udk (CWS20_09535, A0A2N0ZI96)
  uridine + ATP = UMP + ADP + H(+) [RHEA:16825]
  cytidine + ATP = CMP + ADP + H(+) [RHEA:24674]
